# Protein translocation > endoplasmic reticulum > co-translational insertion system > SRP (signal recognition particle) complex > component SRP14

Organism: Triticum turgidum
Source: MapMan bin assignment (PLAZA 5.0)

Genes assigned to this bin (9):
TRITD1Av1G008630, TRITD1Av1G130770, TRITD2Av1G261220, TRITD2Bv1G224060, TRITD3Av1G046490, TRITD3Bv1G232420, TRITD5Bv1G002150, TRITD7Av1G275880, TRITD7Bv1G011800

Identifier: 23.3.1.1.4
Parent bin: Protein translocation > endoplasmic reticulum > co-translational insertion system > SRP (signal recognition particle) complex
